RNA processing > RNA homeostasis > NMD Nonsense-Mediated Decay > eRF1-eRF3 aberrant mRNA detection complex > GTPase component eRF3
Manihot esculenta, MapMan bin assignment (MapMan store resource 540)

Identifier: 16.4.6.1.2
Parent bin: RNA processing > RNA homeostasis > NMD Nonsense-Mediated Decay > eRF1-eRF3 aberrant mRNA detection complex

Genes assigned to this bin (2):
- LOC110599846 (eukaryotic peptide chain release factor GTP-binding subunit ERF3A)
- LOC110617494 (eukaryotic peptide chain release factor GTP-binding subunit ERF3A)
